(S)-3-hydroxy-3-methylglutaryl-CoA degradation in Arachis hypogaea

Class: Metabolic intermediate metabolism. Proteins placed by automatic annotation (unreviewed entries).

Sub-pathway: acetoacetate from (S)-3-hydroxy-3-methylglutaryl-CoA
Step 1 of 1: hydroxymethylglutaryl-CoA lyase (EC 4.1.3.4). Genes: Ahy_B10g105894 (A0A444X932), Ahy_B03g068337 (A0A445A9C3), Ahy_A10g047358 (A0A445B2C1), Ahy_A07g031501 (A0A445C432), Ahy_A04g017695 (A0A445DBS4)
  (3S)-3-hydroxy-3-methylglutaryl-CoA = acetoacetate + acetyl-CoA [RHEA:24404]
